A KEGG organism pathway
Organism: Streptomyces caniscabiei (Prokaryotes > Bacteria > Actinomycetota > Streptomyces)
Derived from the reference map by orthology, which does not show that the pathway is active here.

Reactions:
- 4-Methylbenzyl alcohol => p-Tolualdehyde. 4-Methylbenzyl alcohol + NAD+ <=> p-Tolualdehyde + NADH + H+ (R05282, EC 1.1.1.90). Catalysed by aryl-alcohol dehydrogenase: IHE65_03650.
- 2-Methylbenzyl alcohol => 2-Methylbenzaldehyde. 2-Methylbenzyl alcohol + NAD+ <=> 2-Methylbenzaldehyde + NADH + H+ (R05348, EC 1.1.1.90). Catalysed by aryl-alcohol dehydrogenase: IHE65_03650.
- 3-Methylbenzyl alcohol => 3-Methylbenzaldehyde. 3-Methylbenzyl alcohol + NAD+ <=> 3-Methylbenzaldehyde + NADH + H+ (R05347, EC 1.1.1.90). Catalysed by aryl-alcohol dehydrogenase: IHE65_03650.
- 2-Hydroxy-5-methyl-cis,cis-muconic semialdehyde => 2-Hydroxy-5-methyl-cis,cis-muconate. 2-Hydroxy-5-methyl-cis,cis-muconic semialdehyde + NAD+ + H2O <=> 2-Hydroxy-5-methyl-cis,cis-muconate + NADH + H+ (R05353, EC 1.2.1.85). Catalysed by aminomuconate-semialdehyde/2-hydroxymuconate-6-semialdehyde dehydrogenase: IHE65_03930.

Name of this pathway: Xylene degradation - Streptomyces caniscabiei
KEGG pathway scae00622
Class: Metabolism > Xenobiotics biodegradation and metabolism
